EMBL GEMs Oceanivirga salmonicida AVG 2115: Aromatic Compounds Degradation, B Ketoadipate pathway
Organism: Oceanivirga salmonicida AVG 2115
5 reactions and 1 gene.
The model file names no subsystems; reactions are grouped by the subsystem or pathway that their identifiers have in BiGG, VMH, KEGG or MetaCyc, so a group may be only a fragment of its pathway.

- 3-Dehydroshikimate → H2O + 3,4-Dihydroxybenzoate in the cytosol. Dehydroshikimate dehydratase (EC 4.2.1.118), no gene assigned.
- O2 + 3,4-Dihydroxybenzoate → 2 H+ + Cis,cis-Butadiene-1,2,4-tricarboxylate in the cytosol. Protocatechuate 3 4 dioxygenase (EC 1.13.11.3), no gene assigned.
- H+ + Cis,cis-Butadiene-1,2,4-tricarboxylate → 4-Carboxymuconolactone in the cytosol. MUCCY kt (EC 5.5.1.2), no gene assigned.
- H2O + 5-Oxo-4,5-dihydrofuran-2-acetate → H+ + 3-Oxoadipate in the cytosol. 3-oxoadipate enol-lactone hydrolase (EC 3.1.1.24), encoded by WP_067139377.1.
- Succinyl-CoA + 3-Oxoadipate → 3-Oxoadipyl-CoA + Succinate in the cytosol. 3-oxoadipate CoA-transferase (EC 2.8.3.6), no gene assigned.